# Nucleotide excision repair - Allobosea vestrisii
KEGG pathway bves03420
Organism: Allobosea vestrisii (Prokaryotes > Bacteria > Alphaproteobacteria > Allobosea)
Derived from the reference map by orthology, which does not show that the pathway is active here.
Class: Genetic Information Processing > Replication and repair

Genes
- mfd (QO058_01670): transcription-repair coupling factor [K03723; EC 5.6.2.4]
- uvrA (QO058_27580): excinuclease ABC subunit UvrA [K03701]
- uvrB (QO058_17650): excinuclease ABC subunit UvrB [K03702]
- uvrC (QO058_06695): excinuclease ABC subunit UvrC [K03703]
- QO058_05685: UvrD-helicase domain-containing protein [K03657; EC 5.6.2.4]
- QO058_27990: ATP-dependent helicase [K03657; EC 5.6.2.4]
- polA (QO058_17230): DNA polymerase I [K02335; EC 2.7.7.7]
